Solute transport > primary active transport > V-type ATPase complex > peripheral V1 subcomplex > subunit D
Marchantia polymorpha, MapMan bin assignment (MapMan store resource 538)

Identifier: 24.1.1.2.4
Parent bin: Solute transport > primary active transport > V-type ATPase complex > peripheral V1 subcomplex

Genes assigned to this bin (1):
- mapoly0105s0055
